Mau2
Organism: Rattus norvegicus (translated from human by orthology)
Identifier: D3Z8G8

Regulation collected from pathway and interaction resources:
1. E2f4 regulates transcription of Mau2 [HTRIdb, JASPAR, PAZAR, DoRothEA confidence C; PMID 17531812]
2. Binding partners, no direction known: Nipbl [DIP, HINT, IntAct, Lit-BM-17; PMID 16802858, 21934712, 26496610, 28167679]